Anaplerotic Reactions in Dickeya paradisiaca NCPPB 2511
Subsystem of EMBL GEMs Dickeya paradisiaca NCPPB 2511, a genome-scale metabolic model of Dickeya paradisiaca NCPPB 2511. It holds 7 reactions and 7 genes.
The model file names no subsystems; reactions are grouped by the subsystem or pathway that their identifiers have in BiGG, VMH, KEGG or MetaCyc, so a group may be only a fragment of its pathway.

- Isocitrate → Glyoxylate + Succinate in the cytosol. Isocitrate lyase (EC 4.1.3.1), encoded by WP_012764081.1.
- Acetyl-CoA + Glyoxylate + H2O → CoA + H+ + L-Malate in the cytosol. Malate synthase (EC 2.3.3.9), encoded by WP_012764080.1.
- L-Malate + NAD+ → CO2 + NADH + Pyruvate in the cytosol. Malic enzyme (NAD) (EC 1.1.1.39), encoded by WP_015854140.1.
- L-Malate + NADP+ → CO2 + NADPH + Pyruvate in the cytosol. Malic enzyme (NADP) (EC 1.1.1.40), encoded by WP_015854876.1.
- H2O + Diphosphate → H+ + 2 Phosphate in the cytosol. Inorganic diphosphatase (EC 3.6.1.1), encoded by WP_012764453.1 or WP_015854356.1.
- H2O + Inorganic triphosphate → H+ + Phosphate + Diphosphate in the cytosol. Inorganic triphosphatase (EC 3.6.1.25), encoded by WP_015854356.1.
- CO2 + H2O + Phosphoenolpyruvate → H+ + Oxaloacetate + Phosphate in the cytosol. Phosphoenolpyruvate carboxylase (EC 4.1.1.31), encoded by WP_012763831.1.